1-deoxy-D-xylulose 5-phosphate biosynthesis in Thiorhodococcus minor

Class: Metabolic intermediate biosynthesis. Proteins placed by automatic annotation (unreviewed entries).

Sub-pathway: 1-deoxy-D-xylulose 5-phosphate from D-glyceraldehyde 3-phosphate and pyruvate
Step 1 of 1: 1-deoxy-D-xylulose-5-phosphate synthase (EC 2.2.1.7). Genes: dxs (G3446_18145, A0A6M0K5D0)
  D-glyceraldehyde 3-phosphate + pyruvate + H(+) = 1-deoxy-D-xylulose 5-phosphate + CO2 [RHEA:12605]
